Organism: Mariniplasma anaerobium. Proteins placed by automatic annotation (unreviewed entries).

Other members. Genes: lspA (MPAN_008760, A0A7U9TKS5)

Pathway: lipoprotein biosynthesis (signal peptide cleavage) (protein modification) in Mariniplasma anaerobium.
